Organism: Brachypodium distachyon
Source: BrachypodiumCyc table of 20230103 (computationally predicted pathway/genome database)

Reaction steps:
1. oryzalexin D + NAD(P)+ => oryzalexin B + NAD(P)H + H+ (EC 1.1.1.-)
   enzyme: oryzalexin B synthase, encoded by Bradi5g08940, Bradi5g10757
2. oryzalexin B + NAD(P)+ => oryzalexin C + NAD(P)H + H+ (EC 1.1.1.-)
   no enzyme is linked to this step in the database
3. oryzalexin D + NAD(P)+ => oryzalexin A + NAD(P)H + H+ (EC 1.1.1.-)
   no enzyme is linked to this step in the database
4. oryzalexin A + NAD(P)+ => oryzalexin C + NAD(P)H + H+ (EC 1.1.1.-)
   enzyme: oryzalexin C synthase, encoded by Bradi5g08940, Bradi5g10757

Genes (2): Bradi5g08940, Bradi5g10757

Pathway name: oryzalexin A, B, and C biosynthesis

Identifier: PWY-7489
Pathway class: Terpenoid Phytoalexin Biosynthesis
Linked pathways: oryzalexin D -> oryzalexin D and E biosynthesis
Expected taxonomic range: Poaceae
Expected taxonomic range: Poaceae
References: PMID 20890488, 19662496, 20921179, 11935017, 11935018, 16381966, 17872948, 12005050, 21985968, 23795884, 17634747, 17480080

Summary (from the reference record of this pathway):
Oryzalexine such as oryzalexin A, oryzalexin B, oryzalexin C (this pathway) and oryzalexin D and oryzalexin E (see oryzalexin D and E biosynthesis) are inducible phytoalexins occurring in rice (Oryza sativa) which originate from geranylgeranyl diphosphate formed via the MEP-pathway (see superpathway of geranylgeranyl diphosphate biosynthesis II (via MEP)) [PMID 17634747]. They belong to the labdane-related diterpenoids [PMID 20890488] which have become an well researched subject because of the genetic clusters in rice which coordinate their biosyntheses [PMID 20921179] and are still considered a rare occurrence in the plant kingdom [PMID 19662496]. Oryzalexin A, oryzalexin B and oryzalexin C has been isolated from rice and shown to inhibit spore germination and germ tube growth of the blast fungus Pyricularia oryzae (now renamed to Magnaporthe grisea). Rice is one of the most important food plant in the world and the principal food crop in the lower-income countries which is mirrored in the extensive scientific literature, the sequencing of the genome of its two cultivars indica [PMID 11935017] and japonica [PMID 11935018] and the existence of curated databases involved in the annotation of genes, enzymes and pathways [PMID 16381966]. The oryzalexin A, B, and C biosynthesis pathway has been the subject of a PhD thesis which has not yet been published in peer reviewed journals and remains to be substantiated by the scientific community. However, the results are in line with published data [PMID 17872948, 12005050] and have been obtained by methods and materials used in other publications of the author (e.g. [PMID 21985968, 23795884]). The pathway describes the identification, purification, recombinant expression and biochemical characterization of oryzalexin synthases involved in the ketonization of oryzalexin D towards the formation of oryzalexin A, oryzalexin B and oryzalexin C. The enzymes in question have been codon optimized, N-terminally modified for bacterial expression and introduced to an modular metabolic engineered system in E. coli [PMID 17480080]. The three short chain dehydrogenase/reductases (SDR), i.e. MAS and its two paralogs MASL1 and MASL2 characterized in the study have the distinctive motifs typical for SDR's. MAS and MASL1 are also located in the gene cluster on chromosome 4 which coordinates the biosynthesis of momilactone A. MAS was shown to carry out the dehydrogenation of 3β-hydroxy-9β-pimara-7,15-diene-19,6β-olide at the 3-position yielding momilactone A as it has been shown before [PMID 17872948, 12005050] but was also able to catalyze the dehydrogenation of oryzalexin D and oryzalexin A at the 3-position yielding oryzalexin B and oryzalexin C, respectively. The same reactions are catalyzed by MASL1 indicating for the first time that genes (MAS, MASL1) of the momilactone biosynthetic gene cluster can act outside of a designated cluster. In contrary to MAS and MASL1 being restricted to the C3α-ketonization, MASL2 can carry out the hydroxyl oxidation at the C3α and C7β position of oryzalexin D yielding the respective ketone derivatives oryzalexin B and oryzalexin A. Moreover, MASL2 can further ketonize the 7β hydroxyl group of oryzalexin B and the 3α-hydroxyl group of oryzalexin A, in both cases forming oryzalexin C.
